A KEGG organism pathway
Organism: Moritella sp. 36 (Prokaryotes > Bacteria > other Gammaproteobacteria > Moritella)
Derived from the reference map by orthology, which does not show that the pathway is active here.
Only part of this genome's gene assignments is listed here.

## Reaction sequence 1 (genes listed for only part of it)
(1) L-Leucine <=> 4-Methyl-2-oxopentanoate. L-Leucine + 2-Oxoglutarate <=> 4-Methyl-2-oxopentanoate + L-Glutamate (R01090, EC 2.6.1.42). Catalysed by branched-chain amino acid aminotransferase: HWV03_00220.
(2) 4-Methyl-2-oxopentanoate + Enzyme N6-(lipoyl)lysine => [Dihydrolipoyllysine-residue (2-methylpropanoyl)transferase] S-(3-methylbutanoyl)dihydrolipoyllysine. 4-Methyl-2-oxopentanoate + Thiamin diphosphate <=> 3-Methyl-1-hydroxybutyl-ThPP + CO2 (R07601, EC 1.2.4.4). Catalysed by 2-oxoisovalerate dehydrogenase E1 component subunit alpha: pdhA (HWV03_13355); 2-oxoisovalerate dehydrogenase E1 component subunit beta: HWV03_13350. Then: 3-Methyl-1-hydroxybutyl-ThPP + Enzyme N6-(lipoyl)lysine <=> [Dihydrolipoyllysine-residue (2-methylpropanoyl)transferase] S-(3-methylbutanoyl)dihydrolipoyllysine + Thiamin diphosphate (R07602, EC 1.2.4.4). Catalysed by 2-oxoisovalerate dehydrogenase E1 component subunit alpha: pdhA; 2-oxoisovalerate dehydrogenase E1 component subunit beta: HWV03_13350.
(3) [Dihydrolipoyllysine-residue (2-methylpropanoyl)transferase] S-(3-methylbutanoyl)dihydrolipoyllysine => 3-Methylbutanoyl-CoA + Enzyme N6-(dihydrolipoyl)lysine. Reaction R04097.
(4) Enzyme N6-(dihydrolipoyl)lysine => Enzyme N6-(lipoyl)lysine. Enzyme N6-(dihydrolipoyl)lysine + NAD+ <=> Enzyme N6-(lipoyl)lysine + NADH + H+ (R07618, EC 1.8.1.4). Catalysed by dihydrolipoyl dehydrogenase: lpdA (HWV03_01380), HWV03_16135.
(5) From the product of step 3: 3-Methylbutanoyl-CoA => 3-Methylcrotonyl-CoA. Reaction R04095.
(6) 3-Methylcrotonyl-CoA => 3-Methylglutaconyl-CoA. Reaction R04138.
(7) 3-Methylglutaconyl-CoA <=> (S)-3-Hydroxy-3-methylglutaryl-CoA. (S)-3-Hydroxy-3-methylglutaryl-CoA <=> 3-Methylglutaconyl-CoA + H2O (R02085, EC 4.2.1.18). Catalysed by methylglutaconyl-CoA hydratase: HWV03_13445.
(8) (S)-3-Hydroxy-3-methylglutaryl-CoA => Acetoacetate. Reaction R01360.

## Further reactions
- 3-Methyl-2-oxobutanoic acid + Thiamin diphosphate => 2-Methyl-1-hydroxypropyl-ThPP. 3-Methyl-2-oxobutanoic acid + Thiamin diphosphate <=> 2-Methyl-1-hydroxypropyl-ThPP + CO2 (R07599, EC 1.2.4.4). Catalysed by 2-oxoisovalerate dehydrogenase E1 component subunit alpha: pdhA; 2-oxoisovalerate dehydrogenase E1 component subunit beta: HWV03_13350.
- 2-Methyl-1-hydroxypropyl-ThPP + Enzyme N6-(lipoyl)lysine <=> [Dihydrolipoyllysine-residue (2-methylpropanoyl)transferase] S-(2-methylpropanoyl)dihydrolipoyllysine + Thiamin diphosphate (R07600, EC 1.2.4.4). Catalysed by 2-oxoisovalerate dehydrogenase E1 component subunit alpha: pdhA; 2-oxoisovalerate dehydrogenase E1 component subunit beta: HWV03_13350.
- (S)-3-Methyl-2-oxopentanoic acid + Thiamin diphosphate => 2-Methyl-1-hydroxybutyl-ThPP. (S)-3-Methyl-2-oxopentanoic acid + Thiamin diphosphate <=> 2-Methyl-1-hydroxybutyl-ThPP + CO2 (R07603, EC 1.2.4.4). Catalysed by 2-oxoisovalerate dehydrogenase E1 component subunit alpha: pdhA; 2-oxoisovalerate dehydrogenase E1 component subunit beta: HWV03_13350.
- Enzyme N6-(lipoyl)lysine + 2-Methyl-1-hydroxybutyl-ThPP => [Dihydrolipoyllysine-residue (2-methylpropanoyl)transferase] S-(2-methylbutanoyl)dihydrolipoyllysine + Thiamin diphosphate. 2-Methyl-1-hydroxybutyl-ThPP + Enzyme N6-(lipoyl)lysine <=> [Dihydrolipoyllysine-residue (2-methylpropanoyl)transferase] S-(2-methylbutanoyl)dihydrolipoyllysine + Thiamin diphosphate (R07604, EC 1.2.4.4). Catalysed by 2-oxoisovalerate dehydrogenase E1 component subunit alpha: pdhA; 2-oxoisovalerate dehydrogenase E1 component subunit beta: HWV03_13350.
- 2-Methylbut-2-enoyl-CoA => (2S,3S)-3-Hydroxy-2-methylbutanoyl-CoA. (2S,3S)-3-Hydroxy-2-methylbutanoyl-CoA <=> 2-Methylbut-2-enoyl-CoA + H2O (R04204, EC 4.2.1.17). Catalysed by 3-hydroxyacyl-CoA dehydrogenase / enoyl-CoA hydratase / 3-hydroxybutyryl-CoA epimerase / enoyl-CoA isomerase: fadB (HWV03_00110).
- (2S,3S)-3-Hydroxy-2-methylbutanoyl-CoA <=> 2-Methylacetoacetyl-CoA. (2S,3S)-3-Hydroxy-2-methylbutanoyl-CoA + NAD+ <=> 2-Methylacetoacetyl-CoA + NADH + H+ (R04203, EC 1.1.1.35). Catalysed by 3-hydroxyacyl-CoA dehydrogenase / enoyl-CoA hydratase / 3-hydroxybutyryl-CoA epimerase / enoyl-CoA isomerase: fadB.
- 2-Methylacetoacetyl-CoA => Propanoyl-CoA + Acetyl-CoA. Propanoyl-CoA + Acetyl-CoA <=> CoA + 2-Methylacetoacetyl-CoA (R00927, EC 2.3.1.16). Catalysed by acetyl-CoA acyltransferase: fadA (HWV03_00105), fadI (HWV03_15450).
- Acetyl-CoA <=> Acetoacetyl-CoA. 2 Acetyl-CoA <=> CoA + Acetoacetyl-CoA (R00238, EC 2.3.1.16, 2.3.1.9). Catalysed by acetyl-CoA C-acetyltransferase: HWV03_00295, HWV03_10455, HWV03_12070; acetyl-CoA acyltransferase: fadA, fadI.
- 2-Methylprop-2-enoyl-CoA => (S)-3-Hydroxyisobutyryl-CoA. 2-Methylprop-2-enoyl-CoA + H2O <=> (S)-3-Hydroxyisobutyryl-CoA (R04224, EC 4.2.1.17). Catalysed by 3-hydroxyacyl-CoA dehydrogenase / enoyl-CoA hydratase / 3-hydroxybutyryl-CoA epimerase / enoyl-CoA isomerase: fadB.
- 3-Methylcrotonyl-CoA <=> 3-Hydroxyisovaleryl-CoA. 3-Hydroxyisovaleryl-CoA <=> 3-Methylcrotonyl-CoA + H2O (R04137, EC 4.2.1.17). Catalysed by 3-hydroxyacyl-CoA dehydrogenase / enoyl-CoA hydratase / 3-hydroxybutyryl-CoA epimerase / enoyl-CoA isomerase: fadB.
- Acetoacetate => Acetoacetyl-CoA. ATP + Acetoacetate + CoA <=> AMP + Diphosphate + Acetoacetyl-CoA (R01357, EC 6.2.1.16). Catalysed by acetoacetyl-CoA synthetase: HWV03_13460.
- L-Valine <=> 3-Methyl-2-oxobutanoic acid. L-Valine + 2-Oxoglutarate <=> 3-Methyl-2-oxobutanoic acid + L-Glutamate (R01214, EC 2.6.1.42). Catalysed by branched-chain amino acid aminotransferase: HWV03_00220.
- L-Isoleucine <=> (S)-3-Methyl-2-oxopentanoic acid. L-Isoleucine + 2-Oxoglutarate <=> (S)-3-Methyl-2-oxopentanoic acid + L-Glutamate (R02199, EC 2.6.1.42). Catalysed by branched-chain amino acid aminotransferase: HWV03_00220.

The pathway described above: Valine, leucine and isoleucine degradation - Moritella sp. 36
KEGG pathway moq00280
Class: Metabolism > Amino acid metabolism

## Modules complete in this genome
- Leucine degradation, leucine => acetoacetate + acetyl-CoA (M00036)
